CTP biosynthesis via de novo pathway in Asaccharospora irregularis DSM 2635

Class: Pyrimidine metabolism. Proteins placed by automatic annotation (unreviewed entries).

Sub-pathway: UDP from UMP (UMPK route)
Step 1 of 1: UMP kinase (EC 2.7.4.22). Genes: pyrH (SAMN04488530_11821, A0A1M5Q3S7)
  UMP + ATP = UDP + ADP [RHEA:24400]
